Organism: Medicago truncatula
Source: MapMan bin assignment (PLAZA 5.0)

Genes assigned to this bin (1):
- Medtr6g016985

MapMan bin: Cell cycle organisation > germline development > embryogenesis > regulatory factor (GEX3)
Identifier: 13.7.4.2
Parent bin: Cell cycle organisation > germline development > embryogenesis
